MapMan bin: amino acid metabolism > synthesis > serine-glycine-cysteine group > glycine > glycine transaminase
Species: Physcomitrium patens
Database: MapMan bin assignment (MapMan 3, cosmoss V1.6)
Identifier: 13.1.5.2.2
Parent bin: amino acid metabolism > synthesis > serine-glycine-cysteine group > glycine

Genes assigned to this bin (4):
- Pp1s64_220V6.1
- Pp1s215_28V6.1
- Pp1s341_73V6.2
- Pp1s341_73V6.1
